Pathway: Bacterial secretion system - Methanocaldococcus lauensis SG1
KEGG pathway mesa03070
Organism: Methanocaldococcus lauensis SG1 (Prokaryotes > Archaea > Methanobacteriota > Methanocaldococcus)
Derived from the reference map by orthology, which does not show that the pathway is active here.
Class: Environmental Information Processing > Membrane transport

[Genes]
secD (MLASG1_0795): Protein-export membrane protein SecD [K03072]
secF (MLASG1_0494): Protein-export membrane protein SecF [K03074]
secY (MLASG1_1459): Protein translocase subunit SecY [K03076]
ftsY (MLASG1_0222): Signal recognition particle receptor FtsY [K03110]
srp (MLASG1_0975): Signal recognition particle 54 kDa protein [K03106; EC 3.6.5.4]
